A KEGG organism pathway
Organism: Arenibacter antarcticus (Prokaryotes > Bacteria > Bacteroidota > Arenibacter)
The steps and any description are KEGG's general ones. This genome's genes are matched to them by orthology.
Only part of this genome's gene assignments is listed here.

Reaction sequence 1:
(1) D-Fructose 6-phosphate <=> D-Mannose 6-phosphate. D-Mannose 6-phosphate <=> D-Fructose 6-phosphate (R00772, EC 5.3.1.8). Catalysed by mannose-6-phosphate isomerase: manA (KCTC52924_02333).
(2) D-Mannose 6-phosphate <=> D-Mannose 1-phosphate (R01818, EC 5.4.2.8). Catalysed by phosphomannomutase: algC (KCTC52924_03733).
(3) D-Mannose 1-phosphate <=> GDP-mannose. GTP + D-Mannose 1-phosphate <=> Diphosphate + GDP-mannose (R00885, EC 2.7.7.13). Catalysed by mannose-1-phosphate guanylyltransferase: algA (KCTC52924_02038).

Reaction sequence 2:
(1) UDP-glucose => UDP-glucuronate. UDP-glucose + H2O + 2 NAD+ <=> UDP-glucuronate + 2 NADH + 2 H+ (R00286, EC 1.1.1.22). Catalysed by UDPglucose 6-dehydrogenase: tuaD (KCTC52924_02927).
(2) UDP-glucuronate <=> UDP-D-galacturonate (R01385, EC 5.1.3.6). Catalysed by UDP-glucuronate 4-epimerase: wbgU_2 (KCTC52924_02930).

Reaction sequence 3 (genes listed for only part of it):
(1) D-Fructose 6-phosphate => D-Glucosamine 6-phosphate. L-Glutamine + D-Fructose 6-phosphate <=> L-Glutamate + D-Glucosamine 6-phosphate (R00768, EC 2.6.1.16). Catalysed by glutamine---fructose-6-phosphate transaminase (isomerizing): glmS (KCTC52924_01596).
(2) D-Glucosamine 6-phosphate <=> alpha-D-Glucosamine 1-phosphate. Reaction R02060.
(3) alpha-D-Glucosamine 1-phosphate => N-Acetyl-alpha-D-glucosamine 1-phosphate. Reaction R05332.
(4) N-Acetyl-alpha-D-glucosamine 1-phosphate => UDP-N-acetyl-alpha-D-glucosamine. Reaction R00416.
(5) UDP-N-acetyl-alpha-D-glucosamine => UDP-N-acetyl-3-(1-carboxyvinyl)-D-glucosamine. Phosphoenolpyruvate + UDP-N-acetyl-alpha-D-glucosamine <=> UDP-N-acetyl-3-(1-carboxyvinyl)-D-glucosamine + Orthophosphate (R00660, EC 2.5.1.7). Catalysed by UDP-N-acetylglucosamine 1-carboxyvinyltransferase: murA (KCTC52924_03494).
(6) UDP-N-acetyl-3-(1-carboxyvinyl)-D-glucosamine => UDP-N-acetylmuramate. UDP-N-acetylmuramate + NAD+ <=> UDP-N-acetyl-3-(1-carboxyvinyl)-D-glucosamine + NADH + H+ (R03191, EC 1.3.1.98). Catalysed by UDP-N-acetylmuramate dehydrogenase: murB (KCTC52924_02245). Alternatively: UDP-N-acetylmuramate + NADP+ <=> UDP-N-acetyl-3-(1-carboxyvinyl)-D-glucosamine + NADPH + H+ (R03192, EC 1.3.1.98). Catalysed by UDP-N-acetylmuramate dehydrogenase: murB.

Reaction sequence 4 (genes listed for only part of it):
(1) alpha-D-Glucose => alpha-D-Glucose 6-phosphate. ATP + alpha-D-Glucose <=> ADP + alpha-D-Glucose 6-phosphate (R01786, EC 2.7.1.2). Catalysed by glucokinase: glkA (KCTC52924_00116). Alternatively: Polyphosphate + alpha-D-Glucose <=> Polyphosphate + alpha-D-Glucose 6-phosphate (R02189, EC 2.7.1.63). Catalysed by polyphosphate glucokinase: ppgK (KCTC52924_00399).
(2) alpha-D-Glucose 6-phosphate <=> D-Glucose 1-phosphate. D-Glucose 1-phosphate <=> alpha-D-Glucose 6-phosphate (R00959, EC 5.4.2.2). Catalysed by phosphoglucomutase: pgcA (KCTC52924_03815).
(3) D-Glucose 1-phosphate <=> UDP-glucose. Reaction R00289.

Further reactions:
- 1,6-Anhydro-N-acetyl-beta-muramate => N-Acetylmuramic acid 6-phosphate. ATP + 1,6-Anhydro-N-acetyl-beta-muramate + H2O <=> ADP + N-Acetylmuramic acid 6-phosphate (R12755, EC 2.7.1.170). Catalysed by anhydro-N-acetylmuramic acid kinase: anmK (KCTC52924_00180).
- alpha-D-Galactose => alpha-D-Galactose 1-phosphate. ATP + alpha-D-Galactose <=> ADP + alpha-D-Galactose 1-phosphate (R01092, EC 2.7.1.6). Catalysed by galactokinase: galK (KCTC52924_00117).
- UDP-glucose <=> UDP-alpha-D-galactose (R00291, EC 5.1.3.2). Catalysed by UDP-glucose 4-epimerase: galE (KCTC52924_00690).
- UDP-N-acetyl-alpha-D-glucosamine <=> UDP-N-acetyl-D-galactosamine (R00418, EC 5.1.3.7). Catalysed by UDP-N-acetylglucosamine/UDP-N-acetyl-alpha-D-glucosaminouronate 4-epimerase: wbgU_1 (KCTC52924_02928).
- UDP-N-acetyl-alpha-D-glucosamine <=> UDP-N-acetyl-D-mannosamine (R00420, EC 5.1.3.14). Catalysed by UDP-N-acetylglucosamine 2-epimerase (non-hydrolysing): wecB (KCTC52924_02973).
- N-Acetyl-D-glucosamine <=> N-Acetyl-D-mannosamine (R01207, EC 5.1.3.8). Catalysed by N-acylglucosamine 2-epimerase: ce (KCTC52924_03483).
- N-Acetyl-D-glucosamine 6-phosphate => D-Glucosamine 6-phosphate. N-Acetyl-D-glucosamine 6-phosphate + H2O <=> D-Glucosamine 6-phosphate + Acetate (R02059, EC 3.5.1.25). Catalysed by N-acetylglucosamine-6-phosphate deacetylase: nagA_2 (KCTC52924_00164).
- D-Glucosaminide => D-Glucosamine. D-Glucosamine + D-Glucosaminide <=> D-Glucosaminide + H2O (R01966, EC 3.2.1.165). Catalysed by exo-1,4-beta-D-glucosaminidase: csxA (KCTC52924_01072).
- Chitobiose => N-Acetyl-D-glucosamine. Chitobiose + H2O <=> 2 N-Acetyl-D-glucosamine (R00022, EC 3.2.1.52). Catalysed by beta-N-acetylhexosaminidase: nagZ_2 (KCTC52924_02894).
- N-Acetylmuramic acid 6-phosphate <=> N-Acetyl-D-glucosamine 6-phosphate. (R)-Lactate + N-Acetyl-D-glucosamine 6-phosphate <=> N-Acetylmuramic acid 6-phosphate + H2O (R08555, EC 4.2.1.126). Catalysed by N-acetylmuramic acid 6-phosphate etherase: murQ (KCTC52924_00170).
- alpha-D-Glucose 6-phosphate <=> beta-D-Fructose 6-phosphate (R02740, EC 5.3.1.9). Catalysed by glucose-6-phosphate isomerase: pgi (KCTC52924_01570).
- alpha-D-Glucose 6-phosphate <=> D-Fructose 6-phosphate (R13199, EC 5.3.1.9). Catalysed by glucose-6-phosphate isomerase: pgi.
- D-Glucose 1-phosphate => dTDP-glucose. dTTP + D-Glucose 1-phosphate <=> Diphosphate + dTDP-glucose (R02328, EC 2.7.7.24). Catalysed by glucose-1-phosphate thymidylyltransferase: rmlA (KCTC52924_01299).
- D-Fructose => D-Fructose 6-phosphate. ATP + D-Fructose <=> ADP + D-Fructose 6-phosphate (R00760, EC 2.7.1.4). Catalysed by fructokinase: scrK (KCTC52924_01524).

The pathway described above: Amino sugar and nucleotide sugar metabolism - Arenibacter antarcticus
KEGG pathway aanr00520
Class: Metabolism > Glycan biosynthesis and metabolism

Modules complete in this genome:
- UDP-GlcA/GalA biosynthesis, UDP-Glc => UDP-GlcA => UDP-GalA (M00999)
- GDP-Man biosynthesis, Fru-6P => GDP-Man (M01000)
